Lipid IV(A) biosynthesis in Maioricimonas rarisocia

Class: Glycolipid biosynthesis. Proteins placed by automatic annotation (unreviewed entries).

Sub-pathway: lipid IV(A) from (3R)-3-hydroxytetradecanoyl-[acyl-carrier-protein] and UDP-N-acetyl-alpha-D-glucosamine
Step 2 of 6: UDP-3-O-acyl-N-acetylglucosamine deacetylase (EC 3.5.1.108). Genes: lpxC (Mal4_47350, A0A517ZD42)
  a UDP-3-O-[(3R)-3-hydroxyacyl]-N-acetyl-alpha-D-glucosamine + H2O = a UDP-3-O-[(3R)-3-hydroxyacyl]-alpha-D-glucosamine + acetate [RHEA:67816]
Step 6 of 6: tetraacyldisaccharide 4'-kinase (EC 2.7.1.130). Genes: lpxK (Mal4_58730, A0A517ZGA3)
  a lipid A disaccharide + ATP = a lipid IVA + ADP + H(+) [RHEA:67840]
